Organism: Cohnella lupini. Proteins placed by automatic annotation (unreviewed entries).

Member: 6-carboxytetrahydropterin synthase (EC 4.1.2.50). Genes: DFP95_109111 (A0A3D9I8V8)
  7,8-dihydroneopterin 3'-triphosphate + H2O = 6-carboxy-5,6,7,8-tetrahydropterin + triphosphate + acetaldehyde + 2 H(+) [RHEA:27966]
Member: 7-carboxy-7-deazaguanine synthase (EC 4.3.99.3). Genes: queE (DFP95_109110, A0A3D9I8F3)
  6-carboxy-5,6,7,8-tetrahydropterin + H(+) = 7-carboxy-7-carbaguanine + NH4(+) [RHEA:27974]
Member: 7-cyano-7-deazaguanine synthase (EC 6.3.4.20). Genes: queC (DFP95_109112, A0A3D9IA67)
  7-carboxy-7-carbaguanine + NH4(+) + 2 ATP = 7-cyano-7-carbaguanine + 2 AMP + 2 diphosphate + 2 H(+) [RHEA:27982]

Pathway: 7-cyano-7-deazaguanine biosynthesis (purine metabolism) in Cohnella lupini.
